# Amino acid metabolism > degradation > aromatic amino acid

Organism: Sequoiadendron giganteum
Source: MapMan bin assignment (PLAZA 5.0)

Amino acid metabolism > degradation > aromatic amino acid > aromatic-amino-acid aminotransferase (1):
SEGI_40969

Amino acid metabolism > degradation > aromatic amino acid > aromatic amino acid hydroxylase (AAH) (1):
SEGI_27387

Amino acid metabolism > degradation > aromatic amino acid > aromatic amino acid decarboxylase (7):
SEGI_02409, SEGI_17509, SEGI_21498, SEGI_25784, SEGI_37171, SEGI_38410, SEGI_39366

Amino acid metabolism > degradation > aromatic amino acid > tyrosine (8):
SEGI_01099 SEGI_01915 SEGI_09230 SEGI_11277 SEGI_30150 SEGI_33259 SEGI_36104 SEGI_39961

Identifier: 4.2.8
Parent bin: Amino acid metabolism > degradation
Child terms with annotated genes: Amino acid metabolism > degradation > aromatic amino acid > aromatic-amino-acid aminotransferase (1); Amino acid metabolism > degradation > aromatic amino acid > aromatic amino acid hydroxylase (AAH) (1); Amino acid metabolism > degradation > aromatic amino acid > aromatic amino acid decarboxylase (7); Amino acid metabolism > degradation > aromatic amino acid > tyrosine (8)
